# Secondary metabolism > terpenoids > carotenoid biosynthesis > xanthophylls > carotenoid hydroxylase activities > carotenoid hydroxylase

Organism: Petunia axillaris
Source: MapMan bin assignment (PLAZA 5.0)

Genes assigned to this bin (1):
- Peaxi162Scf00322g00310

Identifier: 9.1.6.2.1.4
Parent bin: Secondary metabolism > terpenoids > carotenoid biosynthesis > xanthophylls > carotenoid hydroxylase activities
